23S rRNA modification in Agarivorans gilvus WH0801

Genome GCF_001420915.1 (Gammaproteobacteria); 10 of 12 orthologous groups present.

- RlmE, 23S rRNA U2552 (ribose-2'-O)-methylase RlmE/FtsJ (COG0293; EC 2.1.1.166): AR383_RS06725 (WP_055732438.1, 209 aa)
- RlmF, 23S rRNA A1618 N6-methylase RlmF (COG3129; EC 2.1.1.181): AR383_RS10280 (WP_055733046.1, 319 aa)
- RlmH, 23S rRNA pseudoU1915 N3-methylase RlmH (COG1576; EC 2.1.1.177): AR383_RS05840 (WP_055732294.1, 156 aa)
- RlmJ, 23S rRNA A2030 N6-methylase RlmJ (COG2961; EC 2.1.1.266): AR383_RS19420 (WP_055734620.1, 280 aa)
- RlmK, 23S rRNA G2069 N7-methylase RlmK or C1962 C5-methylase RlmI (COG1092; EC 2.1.1.264): AR383_RS02595 (WP_055731723.1, 698 aa), AR383_RS19220 (WP_055734587.1, 396 aa), AR383_RS20005 (WP_055734722.1, 295 aa)
- RlmL, 23S rRNA G2445 N2-methylase RlmL (COG0116; EC 2.1.1.173): AR383_RS02595 (WP_055731723.1, 698 aa)
- RlmM, 23S rRNA C2498 (ribose-2'-O)-methylase RlmM (COG2933; EC 2.1.1.186): AR383_RS20895 (WP_055734886.1, 354 aa)
- RlmN, 23S rRNA A2503 and tRNA A37 adenine C2-methylase RlmN (COG0820; EC 2.1.1.192): AR383_RS20775 (WP_055734863.1, 372 aa)
- RlhA, 23S rRNA C2501 and tRNA U34 5'-hydroxylation protein RlhA/YrrN/YrrO (COG0826): AR383_RS01375 (WP_055731510.1, 664 aa), AR383_RS05570 (WP_055734959.1, 455 aa), AR383_RS05665 (WP_055732269.1, 332 aa), AR383_RS05670 (WP_055732270.1, 290 aa)
- RluA, 23S rRNA- or tRNA-specific pseudouridine synthase RluA (COG0564; EC 5.4.99.28;EC 5.4.99.29): AR383_RS01520 (WP_055734939.1, 316 aa), AR383_RS07125 (WP_055732508.1, 322 aa), AR383_RS07325 (WP_055732542.1, 229 aa), AR383_RS16025 (WP_055734041.1, 216 aa), AR383_RS22400 (WP_250636641.1, 123 aa), AR383_RS22405 (WP_250636642.1, 126 aa)
Not found in this genome: MrnC (COG1939), YhaM (COG3481)
